# Aminoacyl-tRNA biosynthesis - Lysobacter yananisis
KEGG pathway lya00970
Organism: Lysobacter yananisis (Prokaryotes > Bacteria > other Gammaproteobacteria > Lysobacter)
Genes are placed on KEGG's reference pathway by orthology. The organism may not use every step.
Class: Genetic Information Processing > Translation

[Reactions]
- L-Tyrosine => L-Tyrosyl-tRNA(Tyr). ATP + L-Tyrosine + tRNA(Tyr) <=> AMP + Diphosphate + L-Tyrosyl-tRNA(Tyr) (R02918, EC 6.1.1.1). Catalysed by tyrosyl-tRNA synthetase: tyrS (RDV84_05300).
- L-Alanine => L-Alanyl-tRNA. ATP + L-Alanine + tRNA(Ala) <=> AMP + Diphosphate + L-Alanyl-tRNA (R03038, EC 6.1.1.7). Catalysed by alanyl-tRNA synthetase: alaS (RDV84_16560).
- L-Arginine => L-Arginyl-tRNA(Arg). ATP + L-Arginine + tRNA(Arg) <=> AMP + Diphosphate + L-Arginyl-tRNA(Arg) (R03646, EC 6.1.1.19). Catalysed by arginyl-tRNA synthetase: argS (RDV84_05365).
- L-Asparagine => L-Asparaginyl-tRNA(Asn). ATP + L-Asparagine + tRNA(Asn) <=> AMP + Diphosphate + L-Asparaginyl-tRNA(Asn) (R03648, EC 6.1.1.22). Catalysed by asparaginyl-tRNA synthetase: asnS (RDV84_19080).
- L-Cysteine => L-Cysteinyl-tRNA(Cys). ATP + L-Cysteine + tRNA(Cys) <=> AMP + Diphosphate + L-Cysteinyl-tRNA(Cys) (R03650, EC 6.1.1.16). Catalysed by cysteinyl-tRNA synthetase: cysS (RDV84_22905).
- L-Glutamine => Glutaminyl-tRNA. ATP + L-Glutamine + tRNA(Gln) <=> AMP + Diphosphate + Glutaminyl-tRNA (R03652, EC 6.1.1.18). Catalysed by glutaminyl-tRNA synthetase: RDV84_13500.
- Glycine => Glycyl-tRNA(Gly). ATP + Glycine + tRNA(Gly) <=> AMP + Diphosphate + Glycyl-tRNA(Gly) (R03654, EC 6.1.1.14). Catalysed by glycyl-tRNA synthetase alpha chain: glyQ (RDV84_05880); glycyl-tRNA synthetase beta chain: glyS (RDV84_05875).
- L-Histidine => L-Histidyl-tRNA(His). ATP + L-Histidine + tRNA(His) <=> AMP + Diphosphate + L-Histidyl-tRNA(His) (R03655, EC 6.1.1.21). Catalysed by histidyl-tRNA synthetase: hisS (RDV84_22615).
- L-Isoleucine => L-Isoleucyl-tRNA(Ile). ATP + L-Isoleucine + tRNA(Ile) <=> AMP + Diphosphate + L-Isoleucyl-tRNA(Ile) (R03656, EC 6.1.1.5). Catalysed by isoleucyl-tRNA synthetase: ileS (RDV84_16195).
- L-Leucine => L-Leucyl-tRNA. ATP + L-Leucine + tRNA(Leu) <=> AMP + Diphosphate + L-Leucyl-tRNA (R03657, EC 6.1.1.4). Catalysed by leucyl-tRNA synthetase: leuS (RDV84_15505).
- L-Lysine => L-Lysyl-tRNA. ATP + L-Lysine + tRNA(Lys) <=> AMP + Diphosphate + L-Lysyl-tRNA (R03658, EC 6.1.1.6). Catalysed by lysyl-tRNA synthetase, class II: lysS (RDV84_20830).
- L-Methionine => L-Methionyl-tRNA. ATP + L-Methionine + tRNA(Met) <=> AMP + Diphosphate + L-Methionyl-tRNA (R03659, EC 6.1.1.10). Catalysed by methionyl-tRNA synthetase: metG (RDV84_16755).
- L-Methionyl-tRNA + 10-Formyltetrahydrofolate <=> Tetrahydrofolate + N-Formylmethionyl-tRNA (R03940, EC 2.1.2.9). Catalysed by methionyl-tRNA formyltransferase: RDV84_00105, fmt (RDV84_04865).
- L-Phenylalanine => L-Phenylalanyl-tRNA(Phe). ATP + L-Phenylalanine + tRNA(Phe) <=> AMP + Diphosphate + L-Phenylalanyl-tRNA(Phe) (R03660, EC 6.1.1.20). Catalysed by phenylalanyl-tRNA synthetase alpha chain: pheS (RDV84_14925); phenylalanyl-tRNA synthetase beta chain: pheT (RDV84_14930).
- L-Proline => L-Prolyl-tRNA(Pro). ATP + L-Proline + tRNA(Pro) <=> AMP + Diphosphate + L-Prolyl-tRNA(Pro) (R03661, EC 6.1.1.15). Catalysed by prolyl-tRNA synthetase: RDV84_11980, RDV84_22865.
- L-Serine => L-Seryl-tRNA(Ser). ATP + L-Serine + tRNA(Ser) <=> AMP + Diphosphate + L-Seryl-tRNA(Ser) (R03662, EC 6.1.1.11). Catalysed by seryl-tRNA synthetase: serS (RDV84_17570).
- L-Threonine => L-Threonyl-tRNA(Thr). ATP + L-Threonine + tRNA(Thr) <=> AMP + Diphosphate + L-Threonyl-tRNA(Thr) (R03663, EC 6.1.1.3). Catalysed by threonyl-tRNA synthetase: thrS (RDV84_14900).
- L-Tryptophan => L-Tryptophanyl-tRNA(Trp). ATP + L-Tryptophan + tRNA(Trp) <=> AMP + Diphosphate + L-Tryptophanyl-tRNA(Trp) (R03664, EC 6.1.1.2). Catalysed by tryptophanyl-tRNA synthetase: RDV84_11445.
- L-Valine => L-Valyl-tRNA(Val). ATP + L-Valine + tRNA(Val) <=> AMP + Diphosphate + L-Valyl-tRNA(Val) (R03665, EC 6.1.1.9). Catalysed by valyl-tRNA synthetase: RDV84_12005.
- L-Aspartate => L-Aspartyl-tRNA(Asp). tRNA(Asp) + L-Aspartate + ATP <=> L-Aspartyl-tRNA(Asp) + Diphosphate + AMP (R05577, EC 6.1.1.12). Catalysed by aspartyl-tRNA synthetase: aspS (RDV84_12615).
- L-Glutamate => L-Glutamyl-tRNA(Glu). tRNA(Glu) + L-Glutamate + ATP <=> L-Glutamyl-tRNA(Glu) + Diphosphate + AMP (R05578, EC 6.1.1.17). Catalysed by glutamyl-tRNA synthetase: gltX (RDV84_25340).
- L-Serine => L-Seryl-tRNA(Sec). ATP + L-Serine + tRNA(Sec) <=> AMP + Diphosphate + L-Seryl-tRNA(Sec) (R08218, EC 6.1.1.11). Catalysed by seryl-tRNA synthetase: serS.

[Other genes on the map]
- RDV84_02180: tRNA-Ala [K14218]
- RDV84_05290: tRNA-Ala [K14218]
- RDV84_18035: tRNA-Ala [K14218]
- RDV84_18045: tRNA-Ala [K14218]
- RDV84_23040: tRNA-Ala [K14218]
- RDV84_06225: tRNA-Arg [K14219]
- RDV84_15550: tRNA-Arg [K14219]
- RDV84_16575: tRNA-Arg [K14219]
- RDV84_16580: tRNA-Arg [K14219]
- RDV84_23310: tRNA-Arg [K14219]
- RDV84_14835: tRNA-Asn [K14220]
- RDV84_15665: tRNA-Asp [K14221]
- RDV84_15670: tRNA-Asp [K14221]
- RDV84_17335: tRNA-Cys [K14222]
- RDV84_11740: tRNA-Gln [K14223]
- RDV84_13870: tRNA-Gln [K14223]
- RDV84_16675: tRNA-Glu [K14224]
- RDV84_18040: tRNA-Glu [K14224]
- RDV84_18050: tRNA-Glu [K14224]
- RDV84_01570: tRNA-Gly [K14225]
- RDV84_13900: tRNA-Gly [K14225]
- RDV84_17330: tRNA-Gly [K14225]
- RDV84_17340: tRNA-Gly [K14225]
- RDV84_17345: tRNA-Gly [K14225]
- RDV84_15555: tRNA-His [K14226]
- RDV84_02175: tRNA-Ile [K14227]
- RDV84_05285: tRNA-Ile [K14227]
- RDV84_06025: tRNA-Leu [K14228]
- RDV84_06030: tRNA-Leu [K14228]
- RDV84_06035: tRNA-Leu [K14228]
- RDV84_06040: tRNA-Leu [K14228]
- RDV84_06045: tRNA-Leu [K14228]
- RDV84_15625: tRNA-Leu [K14228]
- RDV84_17375: tRNA-Leu [K14228]
- RDV84_18170: tRNA-Leu [K14228]
- RDV84_21400: tRNA-Leu [K14228]
- RDV84_23105: tRNA-Leu [K14228]
- RDV84_12735: tRNA-Lys [K14229]
- RDV84_15560: tRNA-Lys [K14229]
- RDV84_02895: tRNA-Met [K14230]
- RDV84_04760: tRNA-Ile [K14230]
- RDV84_21325: tRNA-Met [K14230]
- RDV84_15045: tRNA-Phe [K14231]
- RDV84_14945: tRNA-Pro [K14232]
- RDV84_15545: tRNA-Pro [K14232]
- RDV84_22620: tRNA-Pro [K14232]
- RDV84_16570: tRNA-Ser [K14233]
- RDV84_17590: tRNA-Ser [K14233]
- RDV84_23725: tRNA-Ser [K14233]
- RDV84_23945: tRNA-Ser [K14233]
- RDV84_11420: tRNA-Thr [K14234]
- RDV84_13905: tRNA-Thr [K14234]
- RDV84_16240: tRNA-Thr [K14234]
- RDV84_13915: tRNA-Trp [K14235]
- RDV84_13895: tRNA-Tyr [K14236]
- RDV84_14880: tRNA-Val [K14237]
- RDV84_15660: tRNA-Val [K14237]
- RDV84_17460: tRNA-Val [K14237]
